A KEGG organism pathway
Organism: Paenibacillus barcinonensis (Prokaryotes > Bacteria > Bacilli > Paenibacillus)
Projected from a reference pathway through KEGG orthologs, so not all of it need apply to this organism.

## Reactions
4-Hydroxy-2-oxopentanoate => Pyruvate + Acetaldehyde. Acetaldehyde + Pyruvate <=> 4-Hydroxy-2-oxopentanoate (R00750, EC 4.1.3.39). Catalysed by 4-hydroxy 2-oxovalerate aldolase: HUB98_25245.
4-Methylcatechol => 2-Hydroxy-5-methyl-cis,cis-muconic semialdehyde. 4-Methylcatechol + Oxygen <=> 2-Hydroxy-5-methyl-cis,cis-muconic semialdehyde (R05295, EC 1.13.11.2). Catalysed by catechol 2,3-dioxygenase: HUB98_23300.
2-Hydroxy-5-methyl-cis,cis-muconate <=> 2-Oxo-5-methyl-cis-muconate (R05389, EC 5.3.2.6). Catalysed by 4-oxalocrotonate tautomerase: HUB98_15860.
2,3-Dihydroxytoluene => 2-Hydroxy-6-keto-2,4-heptadienoate. 2,3-Dihydroxytoluene + Oxygen <=> 2-Hydroxy-6-keto-2,4-heptadienoate (R04089, EC 1.13.11.2). Catalysed by catechol 2,3-dioxygenase: HUB98_23300.

The pathway described above: Xylene degradation - Paenibacillus barcinonensis
KEGG pathway pbac00622
Class: Metabolism > Xenobiotics biodegradation and metabolism
